Organism: Boechera stricta
Source: PlantRegMap
Method: promoter motif matches that lie in conserved elements or pass the FunTFBS conservation filter

Targets with a functional binding site (FunTFBS) (6):
Bostr.2570s0118, Bostr.0568s0418, Bostr.3148s0276, Bostr.0568s0092, Bostr.26675s0180, Bostr.0568s0419

Targets with a motif in a conserved element (46):
Bostr.0556s0018, Bostr.0556s0139, Bostr.0556s0392, Bostr.0568s0375, Bostr.10040s0294, Bostr.10689s0047, Bostr.11568s0042, Bostr.12302s0010, Bostr.13129s0080, Bostr.13129s0447, Bostr.15374s0001, Bostr.15697s0402, Bostr.19046s0059, Bostr.19424s0582, Bostr.19424s0676, Bostr.19424s0744, Bostr.19424s1100, Bostr.20903s0186, Bostr.2392s0014, Bostr.24513s0097, Bostr.25219s0177, Bostr.25219s0345, Bostr.25542s0045, Bostr.2570s0262, Bostr.2570s0326,
Bostr.2570s0331, Bostr.2570s0339, Bostr.25993s0265, Bostr.25993s0499, Bostr.26326s0129, Bostr.26527s0428, Bostr.26527s0446, Bostr.26959s0116, Bostr.26959s0134, Bostr.27991s0214, Bostr.2902s0163, Bostr.3148s0159, Bostr.3148s0231, Bostr.3288s0142, Bostr.3359s0023, Bostr.3359s0038, Bostr.7128s0210, Bostr.7867s0633, Bostr.7867s0958, Bostr.7867s1632, Bostr.8169s0049

Regulon: Bostr.7867s0740 targets
